Glycerophospholipid metabolism in Alkalibaculum bacchi DSM 22112 Ga0244545 101
Subsystem of AGORA2 Alkalibaculum bacchi DSM 22112 Ga0244545 101, a genome-scale metabolic model of Alkalibaculum bacchi DSM 22112 Ga0244545 101, version 2.01. It holds 154 reactions and 17 genes.

1. 14-methyl-hexa-decanoyl-ACP[acyl-carrier-protein] transferase (AIHPDCOATA), EC 2.3.1.180
   14-methyl-hexa-decanoyl-ACP + CoA <-> acyl carrier protein + fa12coa,Anteiso-C17:0 CoA Anteisoheptadecanoyl-CoA  (cytosol)
   Genes: DES36_RS09280

2. 2-methylbutanoyl-CoA[acyl-carrier-protein] transferase (2MBCOATA), EC 2.3.1.180
   2-methylbutanoyl-CoA(4-) + acyl carrier protein <-> 2-methylbutanoyl-ACP,2-methylbutyryl-ACP + CoA  (cytosol)
   Genes: DES36_RS09280

3. 12-methyl-tetra-decanoyl-ACP[acyl-carrier-protein] transferase (AIPDCOATA), EC 2.3.1.180
   12-methyl-tetra-decanoyl-ACP + CoA <-> acyl carrier protein + fa4coa,Anteiso-C15:0 CoA Anteisopentadecanoyl-CoA  (cytosol)
   Genes: DES36_RS09280

4. 2-methylpropionyl-CoA[acyl-carrier-protein] transferase (IBCOATA), EC 2.3.1.180
   acyl carrier protein + isobutyryl-CoA(4-) <-> 2-methylpropionyl-ACP,isobutyryl-ACP + CoA  (cytosol)
   Genes: DES36_RS09280

5. 14-methyl-pentadecanoyl-ACP[acyl-carrier-protein] transferase (IHDCOATA), EC 2.3.1.180
   14-methyl-pentadecanoyl-ACP + CoA <-> acyl carrier protein + fa6coa,Iso-C16:0 CoA Isohexadecanoyl-CoA  (cytosol)
   Genes: DES36_RS09280

6. 15-methyl-hexa-decanoyl-ACP[acyl-carrier-protein] transferase (IHPDCOATA), EC 2.3.1.180
   15-methyl-hexa-decanoyl-ACP + CoA <-> acyl carrier protein + fa11coa, Iso-C17:0 CoA Isoheptadecanoyl-CoA  (cytosol)
   Genes: DES36_RS09280

7. 13-methyl-tetra-decanoyl-ACP[acyl-carrier-protein] transferase (IPDCOATA), EC 2.3.1.180
   13-methyl-tetra-decanoyl-ACP + CoA <-> acyl carrier protein + fa3coa,Iso-C15:0 CoA Isopentadecanoyl-CoA  (cytosol)
   Genes: DES36_RS09280

8. 12-methyl-tridecanoyl-ACP[acyl-carrier-protein] transferase (ITDCOATA), EC 2.3.1.180
   12-methyl-tridecanoyl-ACP + CoA <-> acyl carrier protein + fa1coa,Iso-C14:0 CoA Isotetradecanoyl-CoA  (cytosol)
   Genes: DES36_RS09280

9. 3-methylbutanoyl-CoA[acyl-carrier-protein] transferase (IVCOATA), EC 2.3.1.180
   acyl carrier protein + Isovaleryl-CoA <-> 3-methylbutanoyl-ACP,isovaleryl-ACP + CoA  (cytosol)
   Genes: DES36_RS09280

10. hexadecanoyl-ACP[acyl-carrier-protein] transferase (PMTCOATA), EC 2.3.1.180
   CoA + Palmitoyl-ACP (n-C16:0ACP) <-> acyl carrier protein + Palmitoyl-CoA (n-C16:0CoA)  (cytosol)
   Genes: DES36_RS09280

11. stearyl-ACP[acyl-carrier-protein] transferase (STCOATA), EC 2.3.1.180
   CoA + Octadecanoyl-ACP (n-C18:0ACP) <-> acyl carrier protein + Stearoyl-CoA (n-C18:0CoA)  (cytosol)
   Genes: DES36_RS09280

12. tetradecanoyl-ACP[acyl-carrier-protein] transferase (TDCOATA), EC 2.3.1.180
   CoA + Myristoyl-ACP (n-C14:0ACP) <-> acyl carrier protein + Tetradecanoyl-CoA (n-C14:0CoA)  (cytosol)
   Genes: DES36_RS09280

13. myristoyl-1-acylglycerol-3-phosphate O-acyltransferase (ACOAAGPAT140), EC 2.3.1.51
   1-tetradecanoyl-sn-glycerol 3-phosphate + Tetradecanoyl-CoA (n-C14:0CoA) -> CoA + 1,2-ditetradecanoyl-sn-glycerol 3-phosphate  (cytosol)
   Genes: DES36_RS10255

14. CDP-diacylglycerol synthetase (n-C14:0) (DASYN140), EC 2.7.7.41
   CTP + H+ + 1,2-ditetradecanoyl-sn-glycerol 3-phosphate -> CDP-1,2-ditetradecanoylglycerol + Diphosphate  (cytosol)
   Genes: DES36_RS11820

15. Phosphatidylglycerol synthase (n-C14:0) (PGSA140), EC 2.7.8.5
   CDP-1,2-ditetradecanoylglycerol + Glycerol 3-phosphate -> CMP + H+ + Phosphatidylglycerophosphate (ditetradecanoyl, n-C14:0)  (cytosol)
   Genes: DES36_RS11720

16. stearoyl-1-acylglycerol-3-phosphate O-acyltransferase (ACOAAGPAT180), EC 2.3.1.51
   1-octadecanoyl-sn-glycerol 3-phosphate + Stearoyl-CoA (n-C18:0CoA) -> CoA + 1,2-dioctadecanoyl-sn-glycerol 3-phosphate  (cytosol)
   Genes: DES36_RS10255

17. CDP-diacylglycerol synthetase (n-C18:0) (DASYN180), EC 2.7.7.41
   CTP + H+ + 1,2-dioctadecanoyl-sn-glycerol 3-phosphate -> CDP-1,2-dioctadecanoylglycerol + Diphosphate  (cytosol)
   Genes: DES36_RS11820

18. Phosphatidylglycerol synthase (n-C18:0) (PGSA180), EC 2.7.8.5
   CDP-1,2-dioctadecanoylglycerol + Glycerol 3-phosphate -> CMP + H+ + Phosphatidylglycerophosphate (dioctadecanoyl, n-C18:0)  (cytosol)
   Genes: DES36_RS11720

19. phosphatidylglycerol phosphate phosphatase (n-C18:0) (PGPP180), EC 3.1.3.27
   H2O + Phosphatidylglycerophosphate (dioctadecanoyl, n-C18:0) -> Phosphatidylglycerol (dioctadecanoyl, n-C18:0) + phosphate  (cytosol)

20. stearoyl-cardiolipin synthase (CLPNS180), EC 2.7.8.-
   2 Phosphatidylglycerol (dioctadecanoyl, n-C18:0) <-> cardiolipin (tetraoctadecanoyl, n-C18:0) + Glycerol  (cytosol)
   Genes: DES36_RS01380

21. myristoyl-cardiolipin synthase (CLPNS140), EC 2.7.8.-
   2 Phosphatidylglycerol (ditetradecanoyl, n-C14:0) <-> cardiolipin (tetratetradecanoyl, n-C14:0) + Glycerol  (cytosol)
   Genes: DES36_RS01380

22. palmitoyl-cardiolipin synthase (CLPNS160), EC 2.7.8.-
   2 Phosphatidylglycerol (dihexadecanoyl, n-C16:0) <-> cardiolipin (tetrahexadecanoyl, n-C16:0) + Glycerol  (cytosol)
   Genes: DES36_RS01380

23. anteisopentadecanoyl-cardiolipin synthase (CLPNSAI15), EC 2.7.8.-
   2 Phosphatidylglycerol (12-methyl-tetradecanoyl, anteiso-C15) <-> cardiolipin (12-methyl-tetradecanoyl, anteiso-C15) + Glycerol  (cytosol)
   Genes: DES36_RS01380

24. anteisoheptadecanoyl-cardiolipin synthase (CLPNSAI17), EC 2.7.8.-
   2 Phosphatidylglycerol (14-methyl-hexadecanoyl, anteiso-C17) <-> cardiolipin (14-methyl-hexadecanoyl, anteiso-C17) + Glycerol  (cytosol)
   Genes: DES36_RS01380

25. isotetradecanoyl-cardiolipin synthase (CLPNSI14), EC 2.7.8.-
   2 Phosphatidylglycerol (12-methyltridecanoyl, iso-C14) <-> cardiolipin (12-methyl-tridecanoyl, iso-C14) + Glycerol  (cytosol)
   Genes: DES36_RS01380

26. isopentadecanoyl-cardiolipin synthase (CLPNSI15), EC 2.7.8.-
   2 Phosphatidylglycerol (13-methyltetradecanoyl, iso-C15) <-> cardiolipin (13-methyl-tetradecanoyl, iso-C15) + Glycerol  (cytosol)
   Genes: DES36_RS01380

27. isohexadecanoyl-cardiolipin synthase (CLPNSI16), EC 2.7.8.-
   2 Phosphatidylglycerol (14-methylpentadecanoyl, iso-C16) <-> cardiolipin (14-methyl-pentadecanoyl, iso-C16) + Glycerol  (cytosol)
   Genes: DES36_RS01380

28. isoheptadecanoyl-cardiolipin synthase (CLPNSI17), EC 2.7.8.-
   2 Phosphatidylglycerol (15-methyl-hexadecanoyl, iso-C17) <-> cardiolipin (15-methyl-hexadecanoyl, iso-C17) + Glycerol  (cytosol)
   Genes: DES36_RS01380

29. Glycerol dehydrogenase (GLYCDx), EC 1.1.1.6
   Glycerol + NAD+ -> glycerone + H+ + NADH  (cytosol)
   Genes: DES36_RS14210 or DES36_RS01520

30. Glycerol Kinase (GLYK), EC 2.7.1.30
   ATP + Glycerol -> ADP + Glycerol 3-phosphate + H+  (cytosol)
   Genes: DES36_RS06515

31. glycerol-3-phosphate acyltransferase (C12:0) (G3PAT120), EC 2.3.1.15
   Dodecanoyl-ACP (n-C12:0ACP) + Glycerol 3-phosphate -> 1-acyl-sn-glycerol 3-phosphate(2-) + acyl carrier protein  (cytosol)
   Genes: DES36_RS02840 and DES36_RS07080

32. 1-tetradecanoyl-sn-glycerol 3-phosphate O-acyltransferase (n-C12:0) (AGPAT120), EC 2.3.1.51
   1-acyl-sn-glycerol 3-phosphate(2-) + Dodecanoyl-ACP (n-C12:0ACP) -> acyl carrier protein + 1,2-didodecanoyl-sn-glycerol 3-phosphate  (cytosol)
   Genes: DES36_RS10255

33. CDP-diacylglycerol synthetase (n-C12:0) (DASYN120), EC 2.7.7.41
   CTP + H+ + 1,2-didodecanoyl-sn-glycerol 3-phosphate -> CDP-1,2-didodecanoylglycerol + Diphosphate  (cytosol)
   Genes: DES36_RS11820

34. Phosphatidylglycerol synthase (n-C12:0) (PGSA120), EC 2.7.8.5
   CDP-1,2-didodecanoylglycerol + Glycerol 3-phosphate -> CMP + H+ + Phosphatidylglycerophosphate (didodecanoyl, n-C12:0)  (cytosol)
   Genes: DES36_RS11720

35. Lysophospholipase L1 (2-acylglycerophosphotidate, n-C12:0) (LPLIPAL1A120), EC 3.1.1.5
   1-acyl-sn-glycerol 3-phosphate(2-) + H2O -> laurate + Glycerol 3-phosphate + H+  (cytosol)
   Genes: DES36_RS04905

36. glycerol-3-phosphate acyltransferase (C14:0) (G3PAT140), EC 2.3.1.15
   Glycerol 3-phosphate + Myristoyl-ACP (n-C14:0ACP) -> 1-tetradecanoyl-sn-glycerol 3-phosphate + acyl carrier protein  (cytosol)
   Genes: DES36_RS02840 and DES36_RS07080

37. 1-tetradecanoyl-sn-glycerol 3-phosphate O-acyltransferase (n-C14:0) (AGPAT140), EC 2.3.1.51
   1-tetradecanoyl-sn-glycerol 3-phosphate + Myristoyl-ACP (n-C14:0ACP) -> acyl carrier protein + 1,2-ditetradecanoyl-sn-glycerol 3-phosphate  (cytosol)
   Genes: DES36_RS10255

38. Lysophospholipase L1 (2-acylglycerophosphotidate, n-C14:0) (LPLIPAL1A140), EC 3.1.1.5
   1-tetradecanoyl-sn-glycerol 3-phosphate + H2O -> Glycerol 3-phosphate + H+ + tetradecanoate (n-C14:0)  (cytosol)
   Genes: DES36_RS04905

39. glycerol-3-phosphate acyltransferase (C14:1) (G3PAT141), EC 2.3.1.15
   Glycerol 3-phosphate + cis-tetradec-7-enoyl-[acyl-carrier protein] (n-C14:1) -> 1-tetradec-7-enoyl-sn-glycerol 3-phosphate + acyl carrier protein  (cytosol)
   Genes: DES36_RS02840 and DES36_RS07080

40. 1-tetradec-7-enoyl-sn-glycerol 3-phosphate O-acyltransferase (n-C14:1) (AGPAT141), EC 2.3.1.51
   1-tetradec-7-enoyl-sn-glycerol 3-phosphate + cis-tetradec-7-enoyl-[acyl-carrier protein] (n-C14:1) -> acyl carrier protein + 1,2-ditetradec-7-enoyl-sn-glycerol 3-phosphate  (cytosol)
   Genes: DES36_RS10255

41. CDP-diacylglycerol synthetase (n-C14:1) (DASYN141), EC 2.7.7.41
   CTP + H+ + 1,2-ditetradec-7-enoyl-sn-glycerol 3-phosphate -> CDP-1,2-ditetradec-7-enoylglycerol + Diphosphate  (cytosol)
   Genes: DES36_RS11820

42. Phosphatidylglycerol synthase (n-C14:1) (PGSA141), EC 2.7.8.5
   CDP-1,2-ditetradec-7-enoylglycerol + Glycerol 3-phosphate -> CMP + H+ + Phosphatidylglycerophosphate (ditetradec-7-enoyl, n-C14:1)  (cytosol)
   Genes: DES36_RS11720

43. Lysophospholipase L1 (2-acylglycerophosphotidate, n-C14:1) (LPLIPAL1A141), EC 3.1.1.5
   1-tetradec-7-enoyl-sn-glycerol 3-phosphate + H2O -> Glycerol 3-phosphate + H+ + tetradecenoate (n-C14:1)  (cytosol)
   Genes: DES36_RS04905

44. glycerol-3-phosphate acyltransferase (C16:0) (G3PAT160), EC 2.3.1.15
   Glycerol 3-phosphate + Palmitoyl-ACP (n-C16:0ACP) -> 1-hexadecanoyl-sn-glycerol 3-phosphate + acyl carrier protein  (cytosol)
   Genes: DES36_RS02840 and DES36_RS07080

45. palmitoyl-1-acylglycerol-3-phosphate O-acyltransferase (ACOAAGPAT160), EC 2.3.1.51
   1-hexadecanoyl-sn-glycerol 3-phosphate + Palmitoyl-CoA (n-C16:0CoA) -> CoA + 1,2-dihexadecanoyl-sn-glycerol 3-phosphate  (cytosol)
   Genes: DES36_RS10255

46. CDP-diacylglycerol synthetase (n-C16:0) (DASYN160), EC 2.7.7.41
   CTP + H+ + 1,2-dihexadecanoyl-sn-glycerol 3-phosphate -> CDP-1,2-dihexadecanoylglycerol + Diphosphate  (cytosol)
   Genes: DES36_RS11820

47. Phosphatidylglycerol synthase (n-C16:0) (PGSA160), EC 2.7.8.5
   CDP-1,2-dihexadecanoylglycerol + Glycerol 3-phosphate -> CMP + H+ + Phosphatidylglycerophosphate (dihexadecanoyl, n-C16:0)  (cytosol)
   Genes: DES36_RS11720

48. 1-hexadecanoyl-sn-glycerol 3-phosphate O-acyltransferase (n-C16:0) (AGPAT160), EC 2.3.1.51
   1-hexadecanoyl-sn-glycerol 3-phosphate + Palmitoyl-ACP (n-C16:0ACP) -> acyl carrier protein + 1,2-dihexadecanoyl-sn-glycerol 3-phosphate  (cytosol)
   Genes: DES36_RS10255

49. Lysophospholipase L1 (2-acylglycerophosphotidate, n-C16:0) (LPLIPAL1A160), EC 3.1.1.5
   1-hexadecanoyl-sn-glycerol 3-phosphate + H2O -> Glycerol 3-phosphate + H+ + Hexadecanoate (n-C16:0)  (cytosol)
   Genes: DES36_RS04905

50. glycerol-3-phosphate acyltransferase (C16:1) (G3PAT161), EC 2.3.1.15
   Glycerol 3-phosphate + cis-hexadec-9-enoyl-[acyl-carrier protein] (n-C16:1) -> 1-hexadec-9-enoyl-sn-glycerol 3-phosphate + acyl carrier protein  (cytosol)
   Genes: DES36_RS07080 and DES36_RS02840

51. 1-hexadec-7-enoyl-sn-glycerol 3-phosphate O-acyltransferase (n-C16:1) (AGPAT161), EC 2.3.1.51
   1-hexadec-9-enoyl-sn-glycerol 3-phosphate + cis-hexadec-9-enoyl-[acyl-carrier protein] (n-C16:1) -> acyl carrier protein + 1,2-dihexadec-9-enoyl-sn-glycerol 3-phosphate  (cytosol)
   Genes: DES36_RS10255

52. CDP-diacylglycerol synthetase (n-C16:1) (DASYN161), EC 2.7.7.41
   CTP + H+ + 1,2-dihexadec-9-enoyl-sn-glycerol 3-phosphate -> CDP-1,2-dihexadec-9-enoylglycerol + Diphosphate  (cytosol)
   Genes: DES36_RS11820

53. Phosphatidylglycerol synthase (n-C16:1) (PGSA161), EC 2.7.8.5
   CDP-1,2-dihexadec-9-enoylglycerol + Glycerol 3-phosphate -> CMP + H+ + Phosphatidylglycerophosphate (dihexadec-9-enoyl, n-C16:1)  (cytosol)
   Genes: DES36_RS11720

54. Lysophospholipase L1 (2-acylglycerophosphotidate, n-C16:1) (LPLIPAL1A161), EC 3.1.1.5
   1-hexadec-9-enoyl-sn-glycerol 3-phosphate + H2O -> Glycerol 3-phosphate + H+ + Hexadecenoate (n-C16:1)  (cytosol)
   Genes: DES36_RS04905

55. glycerol-3-phosphate acyltransferase (C18:0) (G3PAT180), EC 2.3.1.15
   Glycerol 3-phosphate + Octadecanoyl-ACP (n-C18:0ACP) -> 1-octadecanoyl-sn-glycerol 3-phosphate + acyl carrier protein  (cytosol)
   Genes: DES36_RS07080 and DES36_RS02840

56. 1-octadecanoyl-sn-glycerol 3-phosphate O-acyltransferase (n-C18:0) (AGPAT180), EC 2.3.1.51
   1-octadecanoyl-sn-glycerol 3-phosphate + Octadecanoyl-ACP (n-C18:0ACP) -> acyl carrier protein + 1,2-dioctadecanoyl-sn-glycerol 3-phosphate  (cytosol)
   Genes: DES36_RS10255

57. Lysophospholipase L1 (2-acylglycerophosphotidate, n-C18:0) (LPLIPAL1A180), EC 3.1.1.5
   1-octadecanoyl-sn-glycerol 3-phosphate + H2O -> Glycerol 3-phosphate + H+ + octadecanoate (n-C18:0)  (cytosol)
   Genes: DES36_RS04905

58. glycerol-3-phosphate acyltransferase (C18:1) (G3PAT181), EC 2.3.1.15
   Glycerol 3-phosphate + cis-octadec-11-enoyl-[acyl-carrier protein] (n-C18:1) -> 1-octadec-11-enoyl-sn-glycerol 3-phosphate + acyl carrier protein  (cytosol)
   Genes: DES36_RS02840 and DES36_RS07080

59. 1-octadec-7-enoyl-sn-glycerol 3-phosphate O-acyltransferase (n-C18:1) (AGPAT181), EC 2.3.1.51
   1-octadec-11-enoyl-sn-glycerol 3-phosphate + cis-octadec-11-enoyl-[acyl-carrier protein] (n-C18:1) -> acyl carrier protein + 1,2-dioctadec-11-enoyl-sn-glycerol 3-phosphate  (cytosol)
   Genes: DES36_RS10255

60. CDP-diacylglycerol synthetase (n-C18:1) (DASYN181), EC 2.7.7.41
   CTP + H+ + 1,2-dioctadec-11-enoyl-sn-glycerol 3-phosphate -> CDP-1,2-dioctadec-11-enoylglycerol + Diphosphate  (cytosol)
   Genes: DES36_RS11820

61. Phosphatidylglycerol synthase (n-C18:1) (PGSA181), EC 2.7.8.5
   CDP-1,2-dioctadec-11-enoylglycerol + Glycerol 3-phosphate -> CMP + H+ + Phosphatidylglycerophosphate (dioctadec-11-enoyl, n-C18:1)  (cytosol)
   Genes: DES36_RS11720

62. Lysophospholipase L1 (2-acylglycerophosphotidate, n-C18:1) (LPLIPAL1A181), EC 3.1.1.5
   1-octadec-11-enoyl-sn-glycerol 3-phosphate + H2O -> Glycerol 3-phosphate + H+ + octadecenoate (n-C18:1)  (cytosol)
   Genes: DES36_RS04905

63. anteisopentadecanoyl-glycerol-3-phosphate O-acyltransferase (G3PATAI15), EC 2.3.1.15
   fa4coa,Anteiso-C15:0 CoA Anteisopentadecanoyl-CoA + Glycerol 3-phosphate + H+ -> 1-anteisopentadecanoyl-sn-glycerol 3-phosphate (12-methyl-tetradecanoyl, anteiso-C15) + CoA  (cytosol)
   Genes: DES36_RS02840 and DES36_RS07080

64. anteisopentadecanoyl-1-acylglycerol-3-phosphate O-acyltransferase (ACOAAGPATAI15), EC 2.3.1.51
   1-anteisopentadecanoyl-sn-glycerol 3-phosphate (12-methyl-tetradecanoyl, anteiso-C15) + fa4coa,Anteiso-C15:0 CoA Anteisopentadecanoyl-CoA -> CoA + H+ + 1,2-dianteisopentadecanoyl-sn-glycerol 3-phosphate (12-methyl-tetradecanoyl, anteiso-C15)  (cytosol)
   Genes: DES36_RS10255

65. anteisopentadecanoyl-phosphatidate cytidylyltransferase (DASYNAI15), EC 2.7.7.41
   CTP + H+ + 1,2-dianteisopentadecanoyl-sn-glycerol 3-phosphate (12-methyl-tetradecanoyl, anteiso-C15) -> CDP-1,2-dianteisopentadecanoylglycerol (12-methyl-tetradecanoyl, anteiso-C15) + Diphosphate  (cytosol)
   Genes: DES36_RS11820

66. anteisopentadecanoyl-CDPdiacylglycerolsn-glycerol-3-phosphate 3-phosphatidyltransferase (PGSAAI15), EC 2.7.8.5
   CDP-1,2-dianteisopentadecanoylglycerol (12-methyl-tetradecanoyl, anteiso-C15) + Glycerol 3-phosphate -> CMP + H+ + Phosphatidylglycerophosphate (12-methyl-tetradecanoyl, anteiso-C15)  (cytosol)
   Genes: DES36_RS11720

67. anteisoheptadecanoyl-glycerol-3-phosphate O-acyltransferase (G3PATAI17), EC 2.3.1.15
   fa12coa,Anteiso-C17:0 CoA Anteisoheptadecanoyl-CoA + Glycerol 3-phosphate -> 1-anteisoheptadecanoyl-sn-glycerol 3-phosphate (14-methyl-hexadecanoyl, anteiso-C17) + CoA  (cytosol)
   Genes: DES36_RS02840 and DES36_RS07080

68. anteisoheptadecanoyl-1-acylglycerol-3-phosphate O-acyltransferase (ACOAAGPATAI17), EC 2.3.1.51
   1-anteisoheptadecanoyl-sn-glycerol 3-phosphate (14-methyl-hexadecanoyl, anteiso-C17) + fa12coa,Anteiso-C17:0 CoA Anteisoheptadecanoyl-CoA -> CoA + 1,2-dianteisoheptadecanoyl-sn-glycerol 3-phosphate (14-methyl-hexadecanoyl, anteiso-C17)  (cytosol)
   Genes: DES36_RS10255

69. anteisoheptadecanoyl-phosphatidate cytidylyltransferase (DASYNAI17), EC 2.7.7.41
   CTP + H+ + 1,2-dianteisoheptadecanoyl-sn-glycerol 3-phosphate (14-methyl-hexadecanoyl, anteiso-C17) -> CDP-1,2-dianteisoheptadecanoylglycerol (14-methyl-hexadecanoyl, anteiso-C17) + Diphosphate  (cytosol)
   Genes: DES36_RS11820

70. anteisoheptadecanoyl-CDPdiacylglycerolsn-glycerol-3-phosphate 3-phosphatidyltransferase (PGSAAI17), EC 2.7.8.5
   CDP-1,2-dianteisoheptadecanoylglycerol (14-methyl-hexadecanoyl, anteiso-C17) + Glycerol 3-phosphate -> CMP + H+ + Phosphatidylglycerophosphate (14-methyl-hexadecanoyl, anteiso-C17)  (cytosol)
   Genes: DES36_RS11720

71. anteisoheptadecanoyl-Phosphatidylglycerophosphate phosphohydrolase (PGPPAI17), EC 3.1.3.27
   H2O + Phosphatidylglycerophosphate (14-methyl-hexadecanoyl, anteiso-C17) -> Phosphatidylglycerol (14-methyl-hexadecanoyl, anteiso-C17) + phosphate  (cytosol)

72. anteisoheptadecanoyl-CDPdiacylglycerol-serine O-phosphatidyltransferase (PSSAAI17), EC 2.7.8.8
   CDP-1,2-dianteisoheptadecanoylglycerol (14-methyl-hexadecanoyl, anteiso-C17) + L-serine -> CMP + H+ + Phosphatidylserine (14-methyl-hexadecanoyl, anteiso-C17)  (cytosol)

73. anteisoheptadecanoyl-phosphatidylserine decarboxylase (PSDAI17), EC 4.1.1.65
   H+ + Phosphatidylserine (14-methyl-hexadecanoyl, anteiso-C17) -> CO2 + Phosphatidylethanolamine (14-methyl-hexadecanoyl, anteiso-C17)  (cytosol)

74. anteisoheptadecanoyl-phosphatidic acid phosphatase (PAAI17P), EC 3.1.3.4
   H2O + 1,2-dianteisoheptadecanoyl-sn-glycerol 3-phosphate (14-methyl-hexadecanoyl, anteiso-C17) -> 1,2-Dianteisoheptadecanoyl-sn-glycerol + phosphate  (cytosol)

75. anteisoheptadecanoyl-UDP-glucosyltransferase (monoglucosyl) (AIHDUDPMG)
   1,2-Dianteisoheptadecanoyl-sn-glycerol + UDPglucose <-> H+ + Monoglucosyl-1,2 dianteisoheptadecanoylglycerol + UDP  (cytosol)

76. anteisoheptadecanoyl-UDP-glucosyltransferase (diglucosyl) (AIHDUPDG)
   Monoglucosyl-1,2 dianteisoheptadecanoylglycerol + UDPglucose <-> Diglucosyl-1,2 dianteisoheptadecanoylglycerol + H+ + UDP  (cytosol)

77. anteisoheptadecanoyl-Diacylglycerol kinase (IAHDGK), EC 2.7.1.107
   1,2-Dianteisoheptadecanoyl-sn-glycerol + ATP -> ADP + H+ + 1,2-dianteisoheptadecanoyl-sn-glycerol 3-phosphate (14-methyl-hexadecanoyl, anteiso-C17)  (cytosol)
   Genes: DES36_RS01680

78. isotetradecanoyl-glycerol-3-phosphate O-acyltransferase (G3PATI14), EC 2.3.1.15
   Glycerol 3-phosphate + H+ + fa1coa,Iso-C14:0 CoA Isotetradecanoyl-CoA -> 1-isotetradecanoyl-sn-glycerol 3-phosphate (12-methyl-tridecanoyl, iso-C14) + CoA  (cytosol)
   Genes: DES36_RS02840 and DES36_RS07080

79. isotetradecanoyl-1-acylglycerol-3-phosphate O-acyltransferase (ACOAAGPATI14), EC 2.3.1.51
   1-isotetradecanoyl-sn-glycerol 3-phosphate (12-methyl-tridecanoyl, iso-C14) + fa1coa,Iso-C14:0 CoA Isotetradecanoyl-CoA -> CoA + H+ + 1,2-diisotetradecanoyl-sn-glycerol 3-phosphate (12-methyl-tridecanoyl, iso-C14)  (cytosol)
   Genes: DES36_RS10255

80. isotetradecanoyl-phosphatidate cytidylyltransferase (DASYNI14), EC 2.7.7.41
   CTP + H+ + 1,2-diisotetradecanoyl-sn-glycerol 3-phosphate (12-methyl-tridecanoyl, iso-C14) -> CDP-1,2-diisotetradecanoylglycerol (12-methyl-tridecanoyl, iso-C14) + Diphosphate  (cytosol)
   Genes: DES36_RS11820

81. isotetradecanoyl-CDPdiacylglycerolsn-glycerol-3-phosphate 3-phosphatidyltransferase (PGSAI14), EC 2.7.8.5
   CDP-1,2-diisotetradecanoylglycerol (12-methyl-tridecanoyl, iso-C14) + Glycerol 3-phosphate -> CMP + H+ + Phosphatidylglycerophosphate (12-methyltridecanoyl, iso-C14)  (cytosol)
   Genes: DES36_RS11720

82. isopentadecanoyl-glycerol-3-phosphate O-acyltransferase (G3PATI15), EC 2.3.1.15
   Glycerol 3-phosphate + H+ + fa3coa,Iso-C15:0 CoA Isopentadecanoyl-CoA -> 1-isopentadecanoyl-sn-glycerol 3-phosphate (13-methyl-tetradecanoyl, iso-C15) + CoA  (cytosol)
   Genes: DES36_RS07080 and DES36_RS02840

83. isopentadecanoyl-1-acylglycerol-3-phosphate O-acyltransferase (ACOAAGPATI15), EC 2.3.1.51
   1-isopentadecanoyl-sn-glycerol 3-phosphate (13-methyl-tetradecanoyl, iso-C15) + fa3coa,Iso-C15:0 CoA Isopentadecanoyl-CoA -> CoA + H+ + 1,2-diisopentadecanoyl-sn-glycerol 3-phosphate (13-methyl-tetradecanoyl, iso-C15)  (cytosol)
   Genes: DES36_RS10255

84. isopentadecanoyl-phosphatidate cytidylyltransferase (DASYNI15), EC 2.7.7.41
   CTP + H+ + 1,2-diisopentadecanoyl-sn-glycerol 3-phosphate (13-methyl-tetradecanoyl, iso-C15) -> CDP-1,2-diisopentadecanoylglycerol (13-methyl-tetradecanoyl, iso-C15) + Diphosphate  (cytosol)
   Genes: DES36_RS11820

85. isopentadecanoyl-CDPdiacylglycerolsn-glycerol-3-phosphate 3-phosphatidyltransferase (PGSAI15), EC 2.7.8.5
   CDP-1,2-diisopentadecanoylglycerol (13-methyl-tetradecanoyl, iso-C15) + Glycerol 3-phosphate -> CMP + H+ + Phosphatidylglycerophosphate (13-methyltetradecanoyl, iso-C15)  (cytosol)
   Genes: DES36_RS11720

86. isohexadecanoyl-glycerol-3-phosphate O-acyltransferase (G3PATI16), EC 2.3.1.15
   Glycerol 3-phosphate + H+ + fa6coa,Iso-C16:0 CoA Isohexadecanoyl-CoA -> 1-isohexadecanoyl-sn-glycerol 3-phosphate (14-methyl-pentadecanoyl, iso-C16) + CoA  (cytosol)
   Genes: DES36_RS07080 and DES36_RS02840

87. isohexadecanoyl-1-acylglycerol-3-phosphate O-acyltransferase (ACOAAGPATI16), EC 2.3.1.51
   1-isohexadecanoyl-sn-glycerol 3-phosphate (14-methyl-pentadecanoyl, iso-C16) + fa6coa,Iso-C16:0 CoA Isohexadecanoyl-CoA -> CoA + H+ + 1,2-diisohexadecanoyl-sn-glycerol 3-phosphate (14-methyl-pentadecanoyl, iso-C16)  (cytosol)
   Genes: DES36_RS10255

88. isohexadecanoyl-phosphatidate cytidylyltransferase (DASYNI16), EC 2.7.7.41
   CTP + H+ + 1,2-diisohexadecanoyl-sn-glycerol 3-phosphate (14-methyl-pentadecanoyl, iso-C16) -> CDP-1,2-diisohexadecanoylglycerol (14-methyl-pentadecanoyl, iso-C16) + Diphosphate  (cytosol)
   Genes: DES36_RS11820

89. isohexadecanoyl-CDPdiacylglycerolsn-glycerol-3-phosphate 3-phosphatidyltransferase (PGSAI16), EC 2.7.8.5
   CDP-1,2-diisohexadecanoylglycerol (14-methyl-pentadecanoyl, iso-C16) + Glycerol 3-phosphate -> CMP + H+ + Phosphatidylglycerophosphate (14-methylpentadecanoyl, iso-C16)  (cytosol)
   Genes: DES36_RS11720

90. isoheptadecanoyl-glycerol-3-phosphate O-acyltransferase (G3PATI17), EC 2.3.1.15
   Glycerol 3-phosphate + fa11coa, Iso-C17:0 CoA Isoheptadecanoyl-CoA -> 1-isoheptadecanoyl-sn-glycerol 3-phosphate (15-methyl-hexadecanoyl, iso-C17) + CoA  (cytosol)
   Genes: DES36_RS07080 and DES36_RS02840

91. isoheptadecanoyl-1-acylglycerol-3-phosphate O-acyltransferase (ACOAAGPATI17), EC 2.3.1.51
   1-isoheptadecanoyl-sn-glycerol 3-phosphate (15-methyl-hexadecanoyl, iso-C17) + fa11coa, Iso-C17:0 CoA Isoheptadecanoyl-CoA -> CoA + 1,2-diisoheptadecanoyl-sn-glycerol 3-phosphate (15-methyl-hexadecanoyl, iso-C17)  (cytosol)
   Genes: DES36_RS10255

92. isoheptadecanoyl-phosphatidate cytidylyltransferase (DASYNI17), EC 2.7.7.41
   CTP + H+ + 1,2-diisoheptadecanoyl-sn-glycerol 3-phosphate (15-methyl-hexadecanoyl, iso-C17) -> CDP-1,2-diisoheptadecanoylglycerol (15-methyl-hexadecanoyl, iso-C17) + Diphosphate  (cytosol)
   Genes: DES36_RS11820

93. isoheptadecanoyl-CDPdiacylglycerolsn-glycerol-3-phosphate 3-phosphatidyltransferase (PGSAI17), EC 2.7.8.5
   CDP-1,2-diisoheptadecanoylglycerol (15-methyl-hexadecanoyl, iso-C17) + Glycerol 3-phosphate -> CMP + H+ + Phosphatidylglycerophosphate (15-methyl-hexadecanoyl, iso-C17)  (cytosol)
   Genes: DES36_RS11720

94. isoheptadecanoyl-Phosphatidylglycerophosphate phosphohydrolase (PGPPI17), EC 3.1.3.27
   H2O + Phosphatidylglycerophosphate (15-methyl-hexadecanoyl, iso-C17) -> Phosphatidylglycerol (15-methyl-hexadecanoyl, iso-C17) + phosphate  (cytosol)

95. isoheptadecanoyl-CDPdiacylglycerol-serine O-phosphatidyltransferase (PSSAI17), EC 2.7.8.8
   CDP-1,2-diisoheptadecanoylglycerol (15-methyl-hexadecanoyl, iso-C17) + L-serine -> CMP + H+ + Phosphatidylserine (15-methyl-hexadecanoyl, iso-C17)  (cytosol)

96. isoheptadecanoyl-phosphatidylserine decarboxylase (PSDI17), EC 4.1.1.65
   H+ + Phosphatidylserine (15-methyl-hexadecanoyl, iso-C17) -> CO2 + Phosphatidylethanolamine (15-methyl-hexadecanoyl, iso-C17)  (cytosol)

97. isoheptadecanoyl-phosphatidic acid phosphatase (PAI17P), EC 3.1.3.4
   H2O + 1,2-diisoheptadecanoyl-sn-glycerol 3-phosphate (15-methyl-hexadecanoyl, iso-C17) -> 1,2-Diisoheptadecanoyl-sn-glycerol + phosphate  (cytosol)

98. isoheptadecanoyl-Diacylglycerol kinase (IHDGK), EC 2.7.1.107
   1,2-Diisoheptadecanoyl-sn-glycerol + ATP -> ADP + H+ + 1,2-diisoheptadecanoyl-sn-glycerol 3-phosphate (15-methyl-hexadecanoyl, iso-C17)  (cytosol)
   Genes: DES36_RS01680

99. glycerol-3-phosphate cytidylyltransferase (G3PCT), EC 2.7.7.39
   CTP + Glycerol 3-phosphate + H+ -> CDPglycerol + Diphosphate  (cytosol)
   Genes: DES36_RS02515

100. Glycerol-3-Phosphate Dehydrogenase (NAD) (G3PD1), EC 1.1.1.94
   Glycerol 3-phosphate + NAD+ <-> Dihydroxyacetone phosphate + H+ + NADH  (cytosol)
   Genes: DES36_RS03070

101. Alkaline Phosphatase (ALKP), EC 3.1.3.1
   Dihydroxyacetone phosphate + H2O -> glycerone + phosphate  (cytosol)
   Genes: DES36_RS08710

102. glycerol-3-phosphate dehydrogenase (NADP) (G3PD2), EC 1.1.1.94
   Glycerol 3-phosphate + NADP+ -> Dihydroxyacetone phosphate + H+ + NADPH  (cytosol)
   Genes: DES36_RS03070

103. Phosphatidylserine syntase (n-C18:0) (PSSA180), EC 2.7.8.8
   CDP-1,2-dioctadecanoylglycerol + L-serine -> CMP + H+ + phosphatidylserine (dioctadecanoyl, n-C18:0)  (cytosol)

104. Phosphatidylserine decarboxylase (n-C18:0) (PSD180), EC 4.1.1.65
   H+ + phosphatidylserine (dioctadecanoyl, n-C18:0) -> CO2 + phosphatidylethanolamine (dioctadecanoyl, n-C18:0)  (cytosol)

105. apolipoprotein N acyl transferase (APAT), EC 2.3.1.-
   Acetyl-CoA + H2O + 2,3,4,5-Tetrahydrodipicolinate <-> N Acetyl L 2 amino 6 oxopimelate + CoA  (cytosol)
   Genes: DES36_RS08095

106. diacylglycerol kinase (n-C12:0) (DAGK120), EC 2.7.1.107
   1,2-Diacyl-sn-glycerol (didodecanoyl, n-C12:0) + ATP -> ADP + H+ + 1,2-didodecanoyl-sn-glycerol 3-phosphate  (cytosol)
   Genes: DES36_RS01680

107. diacylglycerol kinase (n-C14:0) (DAGK140), EC 2.7.1.107
   1,2-Diacyl-sn-glycerol (ditetradecanoyl, n-C14:0) + ATP -> ADP + H+ + 1,2-ditetradecanoyl-sn-glycerol 3-phosphate  (cytosol)
   Genes: DES36_RS01680

108. diacylglycerol kinase (n-C14:1) (DAGK141), EC 2.7.1.107
   1,2-Diacyl-sn-glycerol (ditetradec-7-enoyl, n-C14:1) + ATP -> ADP + H+ + 1,2-ditetradec-7-enoyl-sn-glycerol 3-phosphate  (cytosol)
   Genes: DES36_RS01680

109. diacylglycerol kinase (n-C16:0) (DAGK160), EC 2.7.1.107
   1,2-Diacyl-sn-glycerol (dihexadecanoyl, n-C16:0) + ATP -> ADP + H+ + 1,2-dihexadecanoyl-sn-glycerol 3-phosphate  (cytosol)
   Genes: DES36_RS01680

110. diacylglycerol kinase (n-C16:1) (DAGK161), EC 2.7.1.107
   1,2-Diacyl-sn-glycerol (dihexadec-9-enoyl, n-C16:1) + ATP -> ADP + H+ + 1,2-dihexadec-9-enoyl-sn-glycerol 3-phosphate  (cytosol)
   Genes: DES36_RS01680

111. diacylglycerol kinase (n-C18:0) (DAGK180), EC 2.7.1.107
   1,2-Diacyl-sn-glycerol (dioctadecanoyl, n-C18:0) + ATP -> ADP + H+ + 1,2-dioctadecanoyl-sn-glycerol 3-phosphate  (cytosol)
   Genes: DES36_RS01680

112. diacylglycerol kinase (n-C18:1) (DAGK181), EC 2.7.1.107
   1,2-Diacyl-sn-glycerol (dioctadec-11-enoyl, n-C18:1) + ATP -> ADP + H+ + 1,2-dioctadec-11-enoyl-sn-glycerol 3-phosphate  (cytosol)
   Genes: DES36_RS01680

113. Glycerophosphodiester Phosphodiesterase (Glycerophosphocholine) (GPDDA1), EC 3.1.4.2, 3.1.4.46
   sn-Glycero-3-phosphocholine + H2O -> Choline + Glycerol 3-phosphate + H+  (cytosol)
   Genes: DES36_RS04900

114. anteisopentadecanoyl-Diacylglycerol kinase (IAPDGK), EC 2.7.1.107
   1,2-Dianteisopentadecanoyl-sn-glycerol + ATP -> ADP + H+ + 1,2-dianteisopentadecanoyl-sn-glycerol 3-phosphate (12-methyl-tetradecanoyl, anteiso-C15)  (cytosol)
   Genes: DES36_RS01680

115. isohexadecanoyl-Diacylglycerol kinase (IHXDGK), EC 2.7.1.107
   1,2-Diisohexadecanoyl-sn-glycerol + ATP -> ADP + H+ + 1,2-diisohexadecanoyl-sn-glycerol 3-phosphate (14-methyl-pentadecanoyl, iso-C16)  (cytosol)
   Genes: DES36_RS01680

116. isopentadecanoyl-Diacylglycerol kinase (IPDGK), EC 2.7.1.107
   1,2-Diisopentadecanoyl-sn-glycerol + ATP -> ADP + H+ + 1,2-diisopentadecanoyl-sn-glycerol 3-phosphate (13-methyl-tetradecanoyl, iso-C15)  (cytosol)
   Genes: DES36_RS01680

117. isotetradecanoyl-Diacylglycerol kinase (ITDGK), EC 2.7.1.107
   1,2-Diisotetradecanoyl-sn-glycerol + ATP -> ADP + H+ + 1,2-diisotetradecanoyl-sn-glycerol 3-phosphate (12-methyl-tridecanoyl, iso-C14)  (cytosol)
   Genes: DES36_RS01680

118. Lysophospholipase L1 (2-acylglycerophosphoethanolamine, n-C12:0) (LPLIPAL1E120), EC 3.1.1.5
   1-Acyl-sn-glycero-3-phosphoethanolamine (n-C12:0) + H2O -> laurate + sn-Glycero-3-phosphoethanolamine + H+  (cytosol)
   Genes: DES36_RS04905

119. Glycerophosphodiester phosphodiesterase (Glycerophosphoethanolamine) (GPDDA2), EC 3.1.4.46
   sn-Glycero-3-phosphoethanolamine + H2O -> Ethanolamine + Glycerol 3-phosphate + H+  (cytosol)
   Genes: DES36_RS04900

120. Lysophospholipase L1 (2-acylglycerophosphoethanolamine, n-C14:0) (LPLIPAL1E140), EC 3.1.1.5
   1-Acyl-sn-glycero-3-phosphoethanolamine (n-C14:0) + H2O -> sn-Glycero-3-phosphoethanolamine + H+ + tetradecanoate (n-C14:0)  (cytosol)
   Genes: DES36_RS04905

121. Lysophospholipase L1 (2-acylglycerophosphoethanolamine, n-C14:1) (LPLIPAL1E141), EC 3.1.1.5
   1-Acyl-sn-glycero-3-phosphoethanolamine (n-C14:1) + H2O -> sn-Glycero-3-phosphoethanolamine + H+ + tetradecenoate (n-C14:1)  (cytosol)
   Genes: DES36_RS04905

122. Lysophospholipase L1 (2-acylglycerophosphoethanolamine, n-C16:0) (LPLIPAL1E160), EC 3.1.1.5
   1-Acyl-sn-glycero-3-phosphoethanolamine (n-C16:0) + H2O -> sn-Glycero-3-phosphoethanolamine + H+ + Hexadecanoate (n-C16:0)  (cytosol)
   Genes: DES36_RS04905

123. Lysophospholipase L1 (2-acylglycerophosphoethanolamine, n-C16:1) (LPLIPAL1E161), EC 3.1.1.5
   1-Acyl-sn-glycero-3-phosphoethanolamine (n-C16:1) + H2O -> sn-Glycero-3-phosphoethanolamine + H+ + Hexadecenoate (n-C16:1)  (cytosol)
   Genes: DES36_RS04905

124. Lysophospholipase L1 (2-acylglycerophosphoethanolamine, n-C18:0) (LPLIPAL1E180), EC 3.1.1.5
   1-Acyl-sn-glycero-3-phosphoethanolamine (n-C18:0) + H2O -> sn-Glycero-3-phosphoethanolamine + H+ + octadecanoate (n-C18:0)  (cytosol)
   Genes: DES36_RS04905

125. Lysophospholipase L1 (2-acylglycerophosphoethanolamine, n-C18:1) (LPLIPAL1E181), EC 3.1.1.5
   1-Acyl-sn-glycero-3-phosphoethanolamine (n-C18:1) + H2O -> sn-Glycero-3-phosphoethanolamine + H+ + octadecenoate (n-C18:1)  (cytosol)
   Genes: DES36_RS04905

126. Lysophospholipase L1 (2-acylglycerophosphoglycerol, n-C12:0) (LPLIPAL1G120), EC 3.1.1.5
   1-Acyl-sn-glycero-3-phosphoglycerol (n-C12:0) + H2O -> laurate + Glycerophosphoglycerol + H+  (cytosol)
   Genes: DES36_RS04905

127. Glycerophosphodiester phosphodiesterase (Glycerophosphoglycerol) (GPDDA4), EC 3.1.4.46
   Glycerophosphoglycerol + H2O -> Glycerol 3-phosphate + Glycerol + H+  (cytosol)
   Genes: DES36_RS04900

128. Lysophospholipase L1 (2-acylglycerophosphoglycerol, n-C14:0) (LPLIPAL1G140), EC 3.1.1.5
   1-Acyl-sn-glycero-3-phosphoglycerol (n-C14:0) + H2O -> Glycerophosphoglycerol + H+ + tetradecanoate (n-C14:0)  (cytosol)
   Genes: DES36_RS04905

129. Lysophospholipase L1 (2-acylglycerophosphoglycerol, n-C14:1) (LPLIPAL1G141), EC 3.1.1.5
   1-Acyl-sn-glycero-3-phosphoglycerol (n-C14:1) + H2O -> Glycerophosphoglycerol + H+ + tetradecenoate (n-C14:1)  (cytosol)
   Genes: DES36_RS04905

130. Lysophospholipase L1 (2-acylglycerophosphoglycerol, n-C16:0) (LPLIPAL1G160), EC 3.1.1.5
   1-Acyl-sn-glycero-3-phosphoglycerol (n-C16:0) + H2O -> Glycerophosphoglycerol + H+ + Hexadecanoate (n-C16:0)  (cytosol)
   Genes: DES36_RS04905

131. Lysophospholipase L1 (2-acylglycerophosphoglycerol, n-C16:1) (LPLIPAL1G161), EC 3.1.1.5
   1-Acyl-sn-glycero-3-phosphoglycerol (n-C16:1) + H2O -> Glycerophosphoglycerol + H+ + Hexadecenoate (n-C16:1)  (cytosol)
   Genes: DES36_RS04905

132. Lysophospholipase L1 (2-acylglycerophosphoglycerol, n-C18:0) (LPLIPAL1G180), EC 3.1.1.5
   1-Acyl-sn-glycero-3-phosphoglycerol (n-C18:0) + H2O -> Glycerophosphoglycerol + H+ + octadecanoate (n-C18:0)  (cytosol)
   Genes: DES36_RS04905

133. Lysophospholipase L1 (2-acylglycerophosphoglycerol, n-C18:1) (LPLIPAL1G181), EC 3.1.1.5
   1-Acyl-sn-glycero-3-phosphoglycerol (n-C18:1) + H2O -> Glycerophosphoglycerol + H+ + octadecenoate (n-C18:1)  (cytosol)
   Genes: DES36_RS04905

134. Lysophospholipase L2 (2-acylglycerophosphotidate, n-C12:0) (LPLIPAL2A120), EC 3.1.1.5
   2-dodecanoyl-sn-glycerol 3-phosphate + H2O -> laurate + Glycerol 3-phosphate + 2 H+  (cytosol)
   Genes: DES36_RS04905

135. Lysophospholipase L2 (2-acylglycerophosphotidate, n-C14:0) (LPLIPAL2A140), EC 3.1.1.5
   2-tetradecanoyl-sn-glycerol 3-phosphate + H2O -> Glycerol 3-phosphate + 2 H+ + tetradecanoate (n-C14:0)  (cytosol)
   Genes: DES36_RS04905

136. Lysophospholipase L2 (2-acylglycerophosphotidate, n-C14:1) (LPLIPAL2A141), EC 3.1.1.5
   2-tetradec-7-enoyl-sn-glycerol 3-phosphate + H2O -> Glycerol 3-phosphate + 2 H+ + tetradecenoate (n-C14:1)  (cytosol)
   Genes: DES36_RS04905

137. Lysophospholipase L2 (2-acylglycerophosphotidate, n-C16:0) (LPLIPAL2A160), EC 3.1.1.5
   2-hexadecanoyl-sn-glycerol 3-phosphate + H2O -> Glycerol 3-phosphate + 2 H+ + Hexadecanoate (n-C16:0)  (cytosol)
   Genes: DES36_RS04905

138. Lysophospholipase L2 (2-acylglycerophosphotidate, n-C16:1) (LPLIPAL2A161), EC 3.1.1.5
   2-hexadec-9-enoyl-sn-glycerol 3-phosphate + H2O -> Glycerol 3-phosphate + 2 H+ + Hexadecenoate (n-C16:1)  (cytosol)
   Genes: DES36_RS04905

139. Lysophospholipase L2 (2-acylglycerophosphotidate, n-C18:0) (LPLIPAL2A180), EC 3.1.1.5
   2-octadecanoyl-sn-glycerol 3-phosphate + H2O -> Glycerol 3-phosphate + 2 H+ + octadecanoate (n-C18:0)  (cytosol)
   Genes: DES36_RS04905

140. Lysophospholipase L2 (2-acylglycerophosphotidate, n-C18:1) (LPLIPAL2A181), EC 3.1.1.5
   2-octadec-11-enoyl-sn-glycerol 3-phosphate + H2O -> Glycerol 3-phosphate + 2 H+ + octadecenoate (n-C18:1)  (cytosol)
   Genes: DES36_RS04905

141. Lysophospholipase L2 (2-acylglycerophosphoethanolamine, n-C12:0) (LPLIPAL2E120), EC 3.1.1.5
   2-Acyl-sn-glycero-3-phosphoethanolamine (n-C12:0) + H2O -> laurate + sn-Glycero-3-phosphoethanolamine + H+  (cytosol)
   Genes: DES36_RS04905

142. Lysophospholipase L2 (2-acylglycerophosphoethanolamine, n-C14:0) (LPLIPAL2E140), EC 3.1.1.5
   2-Acyl-sn-glycero-3-phosphoethanolamine (n-C14:0) + H2O -> sn-Glycero-3-phosphoethanolamine + H+ + tetradecanoate (n-C14:0)  (cytosol)
   Genes: DES36_RS04905

143. Lysophospholipase L2 (2-acylglycerophosphoethanolamine, n-C14:1) (LPLIPAL2E141), EC 3.1.1.5
   2-Acyl-sn-glycero-3-phosphoethanolamine (n-C14:1) + H2O -> sn-Glycero-3-phosphoethanolamine + H+ + tetradecenoate (n-C14:1)  (cytosol)
   Genes: DES36_RS04905

144. Lysophospholipase L2 (2-acylglycerophosphoethanolamine, n-C16:0) (LPLIPAL2E160), EC 3.1.1.5
   2-Acyl-sn-glycero-3-phosphoethanolamine (n-C16:0) + H2O -> sn-Glycero-3-phosphoethanolamine + H+ + Hexadecanoate (n-C16:0)  (cytosol)
   Genes: DES36_RS04905

145. Lysophospholipase L2 (2-acylglycerophosphoethanolamine, n-C16:1) (LPLIPAL2E161), EC 3.1.1.5
   2-Acyl-sn-glycero-3-phosphoethanolamine (n-C16:1) + H2O -> sn-Glycero-3-phosphoethanolamine + H+ + Hexadecenoate (n-C16:1)  (cytosol)
   Genes: DES36_RS04905

146. Lysophospholipase L2 (2-acylglycerophosphoethanolamine, n-C18:0) (LPLIPAL2E180), EC 3.1.1.5
   2-Acyl-sn-glycero-3-phosphoethanolamine (n-C18:0) + H2O -> sn-Glycero-3-phosphoethanolamine + H+ + octadecanoate (n-C18:0)  (cytosol)
   Genes: DES36_RS04905

147. Lysophospholipase L2 (2-acylglycerophosphoethanolamine, n-C18:1) (LPLIPAL2E181), EC 3.1.1.5
   2-Acyl-sn-glycero-3-phosphoethanolamine (n-C18:1) + H2O -> sn-Glycero-3-phosphoethanolamine + H+ + octadecenoate (n-C18:1)  (cytosol)
   Genes: DES36_RS04905

148. Lysophospholipase L2 (2-acylglycerophosphoglycerol, n-C12:0) (LPLIPAL2G120), EC 3.1.1.5
   2-Acyl-sn-glycero-3-phosphoglycerol (n-C12:0) + H2O -> laurate + Glycerophosphoglycerol + H+  (cytosol)
   Genes: DES36_RS04905

149. Lysophospholipase L2 (2-acylglycerophosphoglycerol, n-C14:0) (LPLIPAL2G140), EC 3.1.1.5
   2-Acyl-sn-glycero-3-phosphoglycerol (n-C14:0) + H2O -> Glycerophosphoglycerol + H+ + tetradecanoate (n-C14:0)  (cytosol)
   Genes: DES36_RS04905

150. Lysophospholipase L2 (2-acylglycerophosphoglycerol, n-C14:1) (LPLIPAL2G141), EC 3.1.1.5
   2-Acyl-sn-glycero-3-phosphoglycerol (n-C14:1) + H2O -> Glycerophosphoglycerol + H+ + tetradecenoate (n-C14:1)  (cytosol)
   Genes: DES36_RS04905

151. Lysophospholipase L2 (2-acylglycerophosphoglycerol, n-C16:0) (LPLIPAL2G160), EC 3.1.1.5
   2-Acyl-sn-glycero-3-phosphoglycerol (n-C16:0) + H2O -> Glycerophosphoglycerol + H+ + Hexadecanoate (n-C16:0)  (cytosol)
   Genes: DES36_RS04905

152. Lysophospholipase L2 (2-acylglycerophosphoglycerol, n-C16:1) (LPLIPAL2G161), EC 3.1.1.5
   2-Acyl-sn-glycero-3-phosphoglycerol (n-C16:1) + H2O -> Glycerophosphoglycerol + H+ + Hexadecenoate (n-C16:1)  (cytosol)
   Genes: DES36_RS04905

153. Lysophospholipase L2 (2-acylglycerophosphoglycerol, n-C18:0) (LPLIPAL2G180), EC 3.1.1.5
   2-Acyl-sn-glycero-3-phosphoglycerol (n-C18:0) + H2O -> Glycerophosphoglycerol + H+ + octadecanoate (n-C18:0)  (cytosol)
   Genes: DES36_RS04905

154. Lysophospholipase L2 (2-acylglycerophosphoglycerol, n-C18:1) (LPLIPAL2G181), EC 3.1.1.5
   2-Acyl-sn-glycero-3-phosphoglycerol (n-C18:1) + H2O -> Glycerophosphoglycerol + H+ + octadecenoate (n-C18:1)  (cytosol)
   Genes: DES36_RS04905

Genes: DES36_RS09280, DES36_RS10255, DES36_RS08710, DES36_RS08095, DES36_RS01380, DES36_RS01680, DES36_RS11820, DES36_RS02840, DES36_RS07080, DES36_RS02515, DES36_RS03070, DES36_RS14210, DES36_RS01520, DES36_RS06515, DES36_RS04900, DES36_RS04905, DES36_RS11720